Butanoate metabolism - Sinorhizobium terangae
KEGG pathway steg00650
Organism: Sinorhizobium terangae (Prokaryotes > Bacteria > Alphaproteobacteria > Sinorhizobium)
The steps and any description are KEGG's general ones. This genome's genes are matched to them by orthology.
Class: Metabolism > Carbohydrate metabolism

## GABA (gamma-Aminobutyrate) shunt (module M00027, partly present)
1) L-Glutamate => 4-Aminobutanoate. Reaction R00261. No gene is listed for this step.
2) 4-Aminobutanoate <=> Succinate semialdehyde. 4-Aminobutanoate + 2-Oxoglutarate <=> Succinate semialdehyde + L-Glutamate (R01648, EC 2.6.1.19). Catalysed by 4-aminobutyrate aminotransferase: QA637_24125.
3) Succinate semialdehyde => Succinate. Succinate semialdehyde + NAD+ + H2O <=> Succinate + NADH + H+ (R00713, EC 1.2.1.16). Catalysed by succinate-semialdehyde dehydrogenase / glutarate-semialdehyde dehydrogenase: gabD (QA637_16775), QA637_21985, QA637_24130, QA637_25495. Alternatively: Succinate semialdehyde + NADP+ + H2O <=> Succinate + NADPH + H+ (R00714, EC 1.2.1.16, 1.2.1.79). Catalysed by succinate-semialdehyde dehydrogenase / glutarate-semialdehyde dehydrogenase: gabD, QA637_21985, QA637_24130, QA637_25495.

## Ketone body biosynthesis, acetyl-CoA => acetoacetate/3-hydroxybutyrate/acetone (module M00088, partly present)
1) Acetyl-CoA <=> Acetoacetyl-CoA. 2 Acetyl-CoA <=> CoA + Acetoacetyl-CoA (R00238, EC 2.3.1.9). Catalysed by acetyl-CoA C-acetyltransferase: QA637_00795, QA637_02505, QA637_14875, QA637_16315, QA637_24310, QA637_29520, QA637_29690.
2) Acetoacetyl-CoA + Acetyl-CoA => (S)-3-Hydroxy-3-methylglutaryl-CoA. Reaction R01978. No gene is listed for this step.
3) (S)-3-Hydroxy-3-methylglutaryl-CoA => Acetoacetate + Acetyl-CoA. (S)-3-Hydroxy-3-methylglutaryl-CoA <=> Acetyl-CoA + Acetoacetate (R01360, EC 4.1.3.4). Catalysed by hydroxymethylglutaryl-CoA lyase: QA637_20500.
4) Acetoacetate <=> (R)-3-Hydroxybutanoate. (R)-3-Hydroxybutanoate + NAD+ <=> Acetoacetate + NADH + H+ (R01361, EC 1.1.1.30). Catalysed by 3-hydroxybutyrate dehydrogenase: QA637_12095, QA637_22055, QA637_29650.
5) From the product of step 3: Acetoacetate => Acetone. Reaction R01366. No gene is listed for this step.

## Further reactions
Acetoacetate <=> Acetoacetyl-CoA. Succinyl-CoA + Acetoacetate <=> Succinate + Acetoacetyl-CoA (R00410, EC 2.8.3.5). Catalysed by 3-oxoacid CoA-transferase subunit A: QA637_29530, QA637_29680; 3-oxoacid CoA-transferase subunit B: QA637_29525, QA637_29685.
Acetoacetate => Acetoacetyl-CoA. ATP + Acetoacetate + CoA <=> AMP + Diphosphate + Acetoacetyl-CoA (R01357, EC 6.2.1.16). Catalysed by acetoacetyl-CoA synthetase: QA637_01645.
Succinate <=> Fumarate. Quinone + Succinate <=> Hydroquinone + Fumarate (R02164, EC 1.3.5.1). Catalysed by succinate dehydrogenase flavoprotein subunit: sdhA (QA637_15570); succinate dehydrogenase iron-sulfur subunit: QA637_15565; succinate dehydrogenase cytochrome b subunit: sdhC (QA637_15580); succinate dehydrogenase membrane anchor subunit: sdhD (QA637_15575).
(R)-Malate <=> Pyruvate. (R)-Malate + NAD+ <=> Pyruvate + CO2 + NADH + H+ (R00215, EC 1.1.1.83). Catalysed by tartrate dehydrogenase/decarboxylase / D-malate dehydrogenase: QA637_25490.
Pyruvate => (S)-2-Acetolactate. (S)-2-Acetolactate + CO2 <=> 2 Pyruvate (R00226, EC 2.2.1.6). Catalysed by acetolactate synthase I/II/III large subunit: QA637_00965, QA637_10595, QA637_11080, QA637_21990; acetolactate synthase I/III small subunit: ilvN (QA637_10590).
Crotonoyl-CoA <=> (S)-3-Hydroxybutanoyl-CoA. (S)-3-Hydroxybutanoyl-CoA <=> Crotonoyl-CoA + H2O (R03026, EC 4.2.1.150, 4.2.1.17). Catalysed by enoyl-CoA hydratase: QA637_18695; short-chain-enoyl-CoA hydratase: QA637_16515; 3-hydroxyacyl-CoA dehydrogenase / enoyl-CoA hydratase / 3-hydroxybutyryl-CoA epimerase: QA637_00790, QA637_24315.
(S)-3-Hydroxybutanoyl-CoA <=> Acetoacetyl-CoA. (S)-3-Hydroxybutanoyl-CoA + NAD+ <=> Acetoacetyl-CoA + NADH + H+ (R01975, EC 1.1.1.35). Catalysed by 3-hydroxyacyl-CoA dehydrogenase / enoyl-CoA hydratase / 3-hydroxybutyryl-CoA epimerase: QA637_00790, QA637_24315.
(S)-3-Hydroxybutanoyl-CoA <=> Acetoacetyl-CoA. (S)-3-Hydroxybutanoyl-CoA + NADP+ <=> Acetoacetyl-CoA + NADPH + H+ (R01976, EC 1.1.1.157). Catalysed by 3-hydroxybutyryl-CoA dehydrogenase: QA637_13425.
(S)-3-Hydroxybutanoyl-CoA <=> (R)-3-Hydroxybutanoyl-CoA (R03276, EC 5.1.2.3). Catalysed by 3-hydroxyacyl-CoA dehydrogenase / enoyl-CoA hydratase / 3-hydroxybutyryl-CoA epimerase: QA637_00790, QA637_24315.
(R)-3-Hydroxybutanoyl-CoA <=> Acetoacetyl-CoA. (R)-3-Hydroxybutanoyl-CoA + NADP+ <=> Acetoacetyl-CoA + NADPH + H+ (R01977, EC 1.1.1.36). Catalysed by acetoacetyl-CoA reductase: QA637_16310.
(R)-3-Hydroxybutanoyl-CoA <=> Poly-beta-hydroxybutyrate. n (R)-3-Hydroxybutanoyl-CoA <=> Poly-beta-hydroxybutyrate + n CoA (R04254, EC 2.3.1.304). Catalysed by poly[(R)-3-hydroxyalkanoate] polymerase subunit PhaC: phaC (QA637_05975), QA637_21865.
Poly-beta-hydroxybutyrate <=> (R)-3-((R)-3-Hydroxybutanoyloxy)butanoate. Poly-beta-hydroxybutyrate + H2O <=> Poly[(R)-3-hydroxybutanoate]x + (R)-3-((R)-3-Hydroxybutanoyloxy)butanoate (R05118, EC 3.1.1.75). Catalysed by poly(3-hydroxybutyrate) depolymerase: phaZ (QA637_16825).
2-Hydroxyglutarate <=> 2-Hydroxyglutaryl-CoA. Acetyl-CoA + 2-Hydroxyglutarate <=> Acetate + 2-Hydroxyglutaryl-CoA (R04000, EC 2.8.3.12). Catalysed by glutaconate CoA-transferase, subunit A: QA637_27630; glutaconate CoA-transferase, subunit B: QA637_27635.
